Nitrogen metabolism - Hydrogenimonas sp. MAG
KEGG pathway hyo00910
Organism: Hydrogenimonas sp. MAG (Prokaryotes > Bacteria > Campylobacterota > Hydrogenimonas)
Genes are placed on KEGG's reference pathway by orthology. The organism may not use every step.
Class: Metabolism > Energy metabolism

The biological process of the nitrogen cycle is a complex interplay among different microorganisms catalyzing different reactions, where nitrogen is found in various oxidation states ranging from +5 in nitrate to -3 in ammonia. The core nitrogen cycle involves four reduction pathways and two oxidation pathways. Nitrogen fixation is the process of reducing atmospheric molecular nitrogen to ammonia, a biologically useful reduced form incorporated into amino acids and other vital compounds. The ability of fixing atmospheric nitrogen by the nitrogenase enzyme complex is present in restricted prokaryotes (diazotrophs). The other reduction pathways are assimilatory nitrate reduction and dissimilatory nitrate reduction both for conversion to ammonia, and denitrification. Denitrification is a respiration in which nitrate or nitrite is reduced as a terminal electron acceptor under low oxygen or anoxic conditions, producing gaseous nitrogen compounds (N2, NO and N2O) to the atmosphere. The two oxidation pathways are nitrification and anaerobic ammonium oxidation (anammox). Nitrification is the oxidation of ammonia (NH3) with oxygen into nitrite followed by the oxidation of nitrite into nitrate. The first step is performed by ammonia-oxidizing microorganisms (e.g., Nitrosomonas and Nitrosococcus) and the second step by nitrite-oxidizing microorganisms (e.g., Nitrobacter). Anammox is a biochemical process of oxidizing ammonium (NH4+) into dinitrogen gas (N2) using nitrite as an electron acceptor. It occurs in the anammoxosome, a membrane bound compartment inside the cytoplasm, of anammox bacteria (e.g., Planctomycetes).

## Denitrification, nitrate => nitrogen (module M00529, complete in this genome)
1) Nitrate <=> Nitrite. Nitrite + Acceptor + H2O <=> Nitrate + Reduced acceptor (R00798, EC 1.7.99.-). Catalysed by nitrate reductase (cytochrome): NNO_0534; nitrate reductase (cytochrome), electron transfer subunit: NNO_0531.
Alternative to step 1: Nitrate => Nitrite. 2 Ferrocytochrome + Nitrate <=> 2 Ferricytochrome + Nitrite + H2O (R03071, EC 1.9.6.1). Catalysed by nitrate reductase (cytochrome): NNO_0534.
2) Nitrite => Nitric oxide. Nitric oxide + H2O + Ferricytochrome c <=> Nitrite + Ferrocytochrome c + H+ (R00783, EC 1.7.2.1). Catalysed by nitrite reductase (NO-forming) / hydroxylamine reductase: NNO_0541. Alternatively: Nitric oxide + H2O + Oxidized azurin <=> Nitrite + Reduced azurin + H+ (R00785, EC 1.7.2.1). Catalysed by nitrite reductase (NO-forming) / hydroxylamine reductase: NNO_0541.
3) Nitric oxide => Nitrous oxide. 2 Nitric oxide + 2 Ferrocytochrome c + 2 H+ <=> Nitrous oxide + 2 Ferricytochrome c + H2O (R00294, EC 1.7.2.5). Catalysed by nitric oxide reductase subunit C: NNO_0538; nitric oxide reductase subunit B: NNO_0539.
4) Nitrous oxide => Nitrogen. Nitrogen + 2 Ferricytochrome c + H2O <=> Nitrous oxide + 2 Ferrocytochrome c + 2 H+ (R02804, EC 1.7.2.4). Catalysed by nitrous-oxide reductase: NNO_1642.

## Further reactions
Nitrite => Ammonia. Ammonia + 2 H2O + 6 Oxidized ferredoxin <=> Nitrite + 6 Reduced ferredoxin + 6 H+ (R00790, EC 1.7.7.1). Catalysed by ferredoxin-nitrite reductase: NNO_0571, NNO_0690, NNO_1994.
Ammonia => L-Glutamine. ATP + L-Glutamate + Ammonia <=> ADP + Orthophosphate + L-Glutamine (R00253, EC 6.3.1.2). Catalysed by glutamine synthetase: NNO_1899.
L-Glutamate <=> Ammonia. L-Glutamate + NAD+ + H2O <=> 2-Oxoglutarate + Ammonia + NADH + H+ (R00243, EC 1.4.1.2). Catalysed by glutamate dehydrogenase: NNO_0144.
L-Glutamate <=> Ammonia. L-Glutamate + NADP+ + H2O <=> 2-Oxoglutarate + Ammonia + NADPH + H+ (R00248, EC 1.4.1.13). Catalysed by glutamate synthase (NADPH) large chain: NNO_0669; glutamate synthase (NADPH) small chain: NNO_0670.
L-Glutamine => L-Glutamate. 2 L-Glutamate + NADP+ <=> L-Glutamine + 2-Oxoglutarate + NADPH + H+ (R00114, EC 1.4.1.13). Catalysed by glutamate synthase (NADPH) large chain: NNO_0669; glutamate synthase (NADPH) small chain: NNO_0670.
CO2 => HCO3-. HCO3- + H+ <=> CO2 + H2O (R10092, EC 4.2.1.1). Catalysed by carbonic anhydrase: NNO_1700; carbonic anhydrase: NNO_0854.
Hydroxylamine => Ammonia. Ammonia + NAD+ + H2O <=> Hydroxylamine + NADH + H+ (R00143, EC 1.7.99.1). Catalysed by nitrite reductase (NO-forming) / hydroxylamine reductase: NNO_0541.
2-Nitropropane => Nitrite. Ethylnitronate + Oxygen + Reduced FMN <=> Acetaldehyde + Nitrite + FMN + H2O (R00025, EC 1.13.12.16). Catalysed by nitronate monooxygenase: NNO_1364.

## Other genes on the map
NNO_0572: nitrate/nitrite transporter [K02575]

## Modules complete in this genome
Denitrification, nitrate => nitrogen (M00529)
